Geraniol degradation in Streptomyces sudanensis
Subsystem of 436397.5 (emmamglass/ProbioticsAndWomensHealth), a genome-scale metabolic model of Streptomyces sudanensis. It holds 5 reactions and 5 genes.
The model file names no subsystems; reactions are grouped by the subsystem or pathway that their identifiers have in BiGG, VMH, KEGG or MetaCyc, so a group may be only a fragment of its pathway.
Gene identifiers with a prefix, such as srn:A4G23_01830, appear to be sequence matches in KEGG and can belong to other species.

- 3-Hydroxy-3-(4-methylpent-3-en-1-yl)glutaryl-CoA <=> 7-Methyl-3-oxo-6-octenoyl-CoA + Acetate in the cytosol. 3-Hydroxy-3-(4-Methylpent-3-En-1-Yl)Glutaryl-Coa Acetate-Lyase (7-Methyl-3-Oxooct-6-Enoyl-Coa-Forming) (EC 4.1.3.26, 4.1.3.4), encoded by srn:A4G23_01830.
- CoA + 7-Methyl-3-oxo-6-octenoyl-CoA <=> 5-Methylhex-4-enoyl-CoA + Acetyl-CoA in the cytosol. 7-methyl-3-oxo-6-octenoyl-CoA:acetyl-CoA C-acyltransferase (EC 2.3.1.-, 2.3.1.16), encoded by srn:A4G23_04639 or sco:SCO6701.
- 5-Methyl-3-oxo-4-hexenoyl-CoA + CoA <=> Acetyl-CoA + Dimethylacryloyl-CoA in the cytosol. 3-methylcrotonyl-CoA:acetyl-CoA C-acyltransferase (EC 2.3.1.-, 2.3.1.16), encoded by srn:A4G23_04639 or sco:SCO6701.
- (2E)-5-Methylhexa-2,4-dienoyl-CoA + H2O <=> 3-Hydroxy-5-methylhex-4-enoyl-CoA in the cytosol. 3-hydroxy-5-methylhex-4-enoyl-CoA hydro-lyase (EC 4.2.1.-, 4.2.1.17), encoded by wch:wcw_1274 or srn:A4G23_02354.
- 3-Hydroxy-5-methylhex-4-enoyl-CoA + NAD <=> 5-Methyl-3-oxo-4-hexenoyl-CoA + NADH + H+ in the cytosol. 3-hydroxy-5-methylhex-4-enoyl-CoA:NAD+ oxidoreductase (EC 1.1.1.35), encoded by wch:wcw_1274.

Genes: srn:A4G23_01830, srn:A4G23_04639, sco:SCO6701, wch:wcw_1274, srn:A4G23_02354